Trehalose biosynthesis in Catenulispora acidiphila DSM 44928

Class: Glycan biosynthesis. Proteins placed by automatic annotation (unreviewed entries).

Member: trehalose-phosphatase (EC 3.1.3.12). Genes: Caci_4324 (C7QJV0)
  alpha,alpha-trehalose 6-phosphate + H2O = alpha,alpha-trehalose + phosphate [RHEA:23420]
